Pectin degradation in Flavobacterium profundi

Class: Glycan metabolism. Proteins placed by automatic annotation (unreviewed entries).

Sub-pathway: 2-dehydro-3-deoxy-D-gluconate from pectin
Step 1 of 5: pectinesterase (EC 3.1.1.11). Genes: pelA (GOQ30_03780, A0A6I4IFA0)
  [(1->4)-alpha-D-galacturonosyl methyl ester](n) + n H2O = [(1->4)-alpha-D-galacturonosyl](n) + n methanol + n H(+) [RHEA:22380]
Step 4 of 5: 5-dehydro-4-deoxy-D-glucuronate isomerase (EC 5.3.1.17). Genes: kduI (GOQ30_03680, A0A6I4IF67)
  5-dehydro-4-deoxy-D-glucuronate = 3-deoxy-D-glycero-2,5-hexodiulosonate [RHEA:23896]
